Lipoprotein biosynthesis (diacylglyceryl transfer) in Acetonema longum DSM 6540

Class: Protein modification. Proteins placed by automatic annotation (unreviewed entries).

Member: phosphatidylglycerol--prolipoprotein diacylglyceryl transferase (EC 2.5.1.145). Genes: lgt (ALO_18440, F7NNJ7)
  L-cysteinyl-[prolipoprotein] + a 1,2-diacyl-sn-glycero-3-phospho-(1'-sn-glycerol) = an S-1,2-diacyl-sn-glyceryl-L-cysteinyl-[prolipoprotein] + sn-glycerol 1-phosphate + H(+) [RHEA:56712]
